# Pantothenate and CoA biosynthesis - Columba livia (rock pigeon)
KEGG pathway clv00770
Organism: Columba livia (rock pigeon) (Eukaryotes > Animals > Birds > other Neoaves)
Genes are placed on KEGG's reference pathway by orthology. The organism may not use every step.
Class: Metabolism > Metabolism of cofactors and vitamins

## Pyrimidine degradation, uracil => beta-alanine, thymine => 3-aminoisobutanoate (module M00046, complete in this genome)
1. Uracil <=> 5,6-Dihydrouracil. 5,6-Dihydrouracil + NADP+ <=> Uracil + NADPH + H+ (R00978, EC 1.3.1.2). Catalysed by dihydropyrimidine dehydrogenase (NADP+): DPYD (102092031).
2. 5,6-Dihydrouracil => 3-Ureidopropionate. 5,6-Dihydrouracil + H2O <=> 3-Ureidopropionate (R02269, EC 3.5.2.2). Catalysed by dihydropyrimidinase: DPYS (102090804).
3. 3-Ureidopropionate => beta-Alanine. 3-Ureidopropionate + H2O <=> beta-Alanine + CO2 + Ammonia (R00905, EC 3.5.1.6). Catalysed by beta-ureidopropionase: UPB1 (102094038).
4. New starting compound: Thymine => (R)-5,6-Dihydrothymine. (R)-5,6-Dihydrothymine + NADP+ <=> Thymine + NADPH + H+ (R01415, EC 1.3.1.2). Catalysed by dihydropyrimidine dehydrogenase (NADP+): DPYD.
5. (R)-5,6-Dihydrothymine => (R)-3-Ureidoisobutyrate. (R)-5,6-Dihydrothymine + H2O <=> (R)-3-Ureidoisobutyrate (R03055, EC 3.5.2.2). Catalysed by dihydropyrimidinase: DPYS.
6. (R)-3-Ureidoisobutyrate => (R)-3-Amino-2-methylpropanoate. (R)-3-Ureidoisobutyrate + H2O <=> (R)-3-Amino-2-methylpropanoate + CO2 + Ammonia (R04666, EC 3.5.1.6). Catalysed by beta-ureidopropionase: UPB1.

## Further reactions
- (R)-4'-Phosphopantothenoyl-L-cysteine => Pantetheine 4'-phosphate. (R)-4'-Phosphopantothenoyl-L-cysteine <=> Pantetheine 4'-phosphate + CO2 (R03269, EC 4.1.1.36). Catalysed by phosphopantothenoylcysteine decarboxylase: PPCDC (102093108).
- Pantetheine 4'-phosphate <=> Dephospho-CoA. ATP + Pantetheine 4'-phosphate <=> Diphosphate + Dephospho-CoA (R03035, EC 2.7.7.3). Catalysed by phosphopantetheine adenylyltransferase / dephospho-CoA kinase: COASY (102098259).
- L-Valine <=> 3-Methyl-2-oxobutanoic acid. L-Valine + 2-Oxoglutarate <=> 3-Methyl-2-oxobutanoic acid + L-Glutamate (R01214, EC 2.6.1.42). Catalysed by branched-chain amino acid aminotransferase: BCAT1 (102097105).
- L-Aspartate => beta-Alanine. L-Aspartate <=> beta-Alanine + CO2 (R00489, EC 4.1.1.11). Catalysed by sulfinoalanine decarboxylase / aspartate 1-decarboxylase: GADL1 (102088031).
- Pantothenate => D-4'-Phosphopantothenate. ATP + Pantothenate <=> ADP + D-4'-Phosphopantothenate (R03018, EC 2.7.1.33). Catalysed by type II pantothenate kinase: PANK1 (102085385), PANK3 (102087942), PANK2 (102088811).
- Dephospho-CoA => CoA. ATP + Dephospho-CoA <=> ADP + CoA (R00130, EC 2.7.1.24). Catalysed by phosphopantetheine adenylyltransferase / dephospho-CoA kinase: COASY.
- 3-Aminopropanal => beta-Alanine. 3-Aminopropanal + NAD+ + H2O <=> beta-Alanine + NADH + H+ (R00904, EC 1.2.1.3). Catalysed by aldehyde dehydrogenase (NAD+): 102085205, 102085381, ALDH2 (102097498).
- Pantetheine 4'-phosphate <=> Dephospho-CoA. Dephospho-CoA + H2O <=> Pantetheine 4'-phosphate + AMP (R03036, EC 3.6.1.9). Catalysed by ectonucleotide pyrophosphatase/phosphodiesterase family member 1/3: ENPP3 (102092189), ENPP1 (102092374).
- CoA + Apo-[acyl-carrier protein] => Acyl-carrier protein + Adenosine 3',5'-bisphosphate. CoA + Apo-[acyl-carrier protein] <=> Adenosine 3',5'-bisphosphate + Acyl-carrier protein (R01625, EC 2.7.8.-). Catalysed by 4'-phosphopantetheinyl transferase: AASDHPPT (102097327).
- Pantetheine => Pantetheine 4'-phosphate. ATP + Pantetheine <=> ADP + Pantetheine 4'-phosphate (R02971, EC 2.7.1.33). Catalysed by type II pantothenate kinase: PANK1, PANK3, PANK2.
- Pantetheine => Pantothenate. Pantetheine + H2O <=> Pantothenate + Cysteamine (R02973, EC 3.5.1.92). Catalysed by pantetheine hydrolase: 102083923, 102093091.
- N-((R)-Pantothenoyl)-L-cysteine => (R)-4'-Phosphopantothenoyl-L-cysteine. ATP + N-((R)-Pantothenoyl)-L-cysteine <=> ADP + (R)-4'-Phosphopantothenoyl-L-cysteine (R04391, EC 2.7.1.33). Catalysed by type II pantothenate kinase: PANK1, PANK3, PANK2.

## Modules complete in this genome
- Pyrimidine degradation, uracil => beta-alanine, thymine => 3-aminoisobutanoate (M00046)
